Acetyl-CoA biosynthesis in Conexibacter arvalis

Class: Metabolic intermediate biosynthesis. Proteins placed by automatic annotation (unreviewed entries).

Sub-pathway: acetyl-CoA from acetate
Step 1 of 2: acetate kinase (EC 2.7.2.1). Genes: ackA (BDZ31_001454, A0A840ICC5)
  acetate + ATP = acetyl phosphate + ADP [RHEA:11352]
